EMBL GEMs Deinococcus geothermalis DSM 11300: Exchange and demand reactions
Organism: Deinococcus geothermalis DSM 11300
145 reactions.

Boundary reactions, extracellular space, both ways: D-Glucose; H2O; 2',3'-Cyclic AMP; 2',3'-Cyclic CMP; 2',3'-Cyclic GMP; 2',3'-Cyclic UMP; Meso-2,6-Diaminoheptanedioate; H+; 2-Phosphoglycolate; 3,4-Dihydroxybenzoate; L-Leucine; 3'-AMP; 3'-cmp; 3'-GMP; 3'-UMP; 4-Aminobenzoate; 4-Hydroxybenzaldehyde; L-Alanine; Chloride; Dextrin; L-Arabinose; L Arabinitol; Acetoacetate; Acetaldehyde; Acetate; Choline; Phosphate; Inosine; Ammonium; Adenine; L-Malate; D-Alanyl-D-alanine; L-Asparagine; D-Alanine; L-Glutamine; L-Threonine; AMP; Maltose; Maltotriose; D Arabinose; Fe3+; L-Aspartate; Arsenite; Arsenate; Potassium; Methanol; Butanol; Benzaldehyde; Benzoate; Calcium; Magnesium; Mn2+; Co2+; Zinc; Succinate; CMP; CO2; Cu2+; Cu+; O2; L-Glutamate; Cytidine; Diacetyl; DAMP; Decanoate (n-C10:0); DCMP; Deoxycytidine; DGMP; Deoxyribose; DTMP; Ethanolamine; Fe2+; D-Fructose; Fumarate; Sn-Glycero-3-phosphocholine; Sn-Glycero-3-phosphoethanolamine; D-Galactose; D-Galactonate; D-Glucuronate; Glycerol 3-phosphate; D-Glyceraldehyde; Glycine betaine; Glycerol; GMP; Guanine; Carbonic acid; Hydrogen sulfide; 4-Hydroxyphenylacetate; Hypoxanthine; Hexanoate (n-C6:0); Indole 3 acetaldehyde; L-Idonate; L-Isoleucine; IMP; Myo-Inositol; Isethionate; Lactose; D-Malate; Maltoheptaose; Maltotetraose; D-Mannose 1-phosphate; Two linked disacharide pentapeptide murein units (uncrosslinked, middle of chain); Two disacharide linked murein units, pentapeptide crosslinked tetrapeptide (A2pm->D-ala) (middle of chain); Two disacharide linked murein units, pentapeptide corsslinked tripeptide (A2pm->A2pm) (middle of chain); Three linked disacharide pentapeptide murein units (uncrosslinked, middle of chain); Three disacharide linked murein units (pentapeptide crosslinked tetrapeptide (A2pm->D-ala) tetrapeptide corsslinked tetrapeptide (A2pm->D-ala)) (middle of chain); Melibiose; Molybdate; Undecaprenyl-diphospho-N-acetylmuramoyl-(N-acetylglucosamine)-L-ala-D-glu-meso-2,6-diaminopimeloyl-D-ala-D-ala; Undecaprenyl diphosphate; Nicotinate; UMP; Nitrate; Uridine; Oxaloacetate; Octanoate (n-C8:0); Orotate; Phenylacetic acid; (R)-Pantothenate; Pyridoxine; Sulfate; L-Valine; Raffinose; Ribitol; Spermidine; Urea; D-Ribose; L-Rhamnose; D-Sorbitol; Shikimate; Sulfur; Sucrose; Thymine; Trehalose; Undecaprenyl phosphate; Uracil; Xanthine; Xanthosine 5'-phosphate; Xanthosine; D-Xylose.

Boundary reactions, cytosol, leaves the system: 4-Hydroxy-benzyl alcohol; 5'-deoxyribose; Bis-molybdopterin guanine dinucleotide; (2R,4S)-2-methyl-2,3,3,4-tetrahydroxytetrahydrofuran; Siroheme.